Organism: Cucumis sativus
Source: MapMan bin assignment (MapMan store resource 536)

Genes assigned to this bin (1):
- csav3_2g015710

MapMan bin: Multi-process regulation > circadian clock system > regulatory protein (XCT) of light-dependent circadian clock
Identifier: 27.1.9
Parent bin: Multi-process regulation > circadian clock system
